Oxidative phosphorylation in Etheophanus striatus

Class: Energy metabolism. Proteins placed by automatic annotation (unreviewed entries).

Member: cytochrome-c oxidase (EC 7.1.1.9). Genes: COI (A0A411D475)
  4 Fe(II)-[cytochrome c] + O2 + 8 H(+)(in) = 4 Fe(III)-[cytochrome c] + 2 H2O + 4 H(+)(out) [RHEA:11436]
